Malonyl-CoA biosynthesis in Solitalea longa

Class: Lipid metabolism. Proteins placed by automatic annotation (unreviewed entries).

Sub-pathway: malonyl-CoA from acetyl-CoA
Step 1 of 1: biotin carboxylase (EC 6.3.4.14). Genes: accC (C3K47_13965, A0A2S4ZZT1)
  N(6)-biotinyl-L-lysyl-[protein] + hydrogencarbonate + ATP = N(6)-carboxybiotinyl-L-lysyl-[protein] + ADP + phosphate + H(+) [RHEA:13501]
Step 1 of 1: acetyl-CoA carboxytransferase (EC 2.1.3.15). Genes: accA (C3K47_17875, A0A2S4ZX83), accD (C3K47_12935, A0A2S5A1E9)
  N(6)-carboxybiotinyl-L-lysyl-[protein] + acetyl-CoA = N(6)-biotinyl-L-lysyl-[protein] + malonyl-CoA [RHEA:54728]

Not placed at a step:
Other members. Genes: accC (C3K47_16560, A0A2S4ZXV0)
